A KEGG organism pathway
Organism: Methylocaldum marinum (Prokaryotes > Bacteria > other Gammaproteobacteria > Methylocaldum)
Projected from a reference pathway through KEGG orthologs, so not all of it need apply to this organism.

[Reactions]
Homogentisate => 4-Maleylacetoacetate. Homogentisate + Oxygen <=> 4-Maleylacetoacetate (R02519, EC 1.13.11.5). Catalysed by homogentisate 1,2-dioxygenase: sS8_0052.
4-Maleylacetoacetate <=> 4-Fumarylacetoacetate (R03181, EC 5.2.1.2). Catalysed by maleylacetoacetate isomerase: sS8_0050.
4-Fumarylacetoacetate => Fumarate + Acetoacetate. Acetoacetate + Fumarate <=> 4-Fumarylacetoacetate + H2O (R01364, EC 3.7.1.2). Catalysed by fumarylacetoacetate (FAA) hydrolase: sS8_0051.
3-Vinylcatechol => 2-Hydroxy-6-oxoocta-2,4,7-trienoate. 3-Vinylcatechol + Oxygen <=> 2-Hydroxy-6-oxoocta-2,4,7-trienoate (R05404, EC 1.13.11.2). Catalysed by catechol 2,3-dioxygenase: sS8_2508.

Name of this pathway: Styrene degradation - Methylocaldum marinum
KEGG pathway mmai00643
Class: Metabolism > Xenobiotics biodegradation and metabolism
